Glycolysis in Pelistega europaea

Class: Carbohydrate degradation. Proteins placed by automatic annotation (unreviewed entries).

Sub-pathway: D-glyceraldehyde 3-phosphate and glycerone phosphate from D-glucose
Step 2 of 4: glucose-6-phosphate isomerase (EC 5.3.1.9). Genes: pgi (HKX40_09945, A0A7Y4LBF8), pgi (HKX40_07110, A0A7Y4P4A9)
  alpha-D-glucose 6-phosphate = beta-D-fructose 6-phosphate [RHEA:11816]

Sub-pathway: D-glyceraldehyde 3-phosphate from glycerone phosphate
Step 1 of 1: triose-phosphate isomerase (EC 5.3.1.1). Genes: tpiA (HKX40_06865, A0A7Y4LAC4)
  D-glyceraldehyde 3-phosphate = dihydroxyacetone phosphate [RHEA:18585]

Sub-pathway: pyruvate from D-glyceraldehyde 3-phosphate
Step 2 of 5: phosphoglycerate kinase (EC 2.7.2.3). Genes: pgk (HKX40_10210, A0A7Y4LBH9)
  (2R)-3-phosphoglycerate + ATP = (2R)-3-phospho-glyceroyl phosphate + ADP [RHEA:14801]
Step 3 of 5: phosphoglycerate mutase (2,3-diphosphoglycerate-dependent) (EC 5.4.2.11); phosphoglycerate mutase (2,3-diphosphoglycerate-independent) (EC 5.4.2.12). Genes: gpmA (HKX40_01280, A0A7Y4L8D3)
  (2R)-2-phosphoglycerate = (2R)-3-phosphoglycerate [RHEA:15901]
Step 4 of 5: phosphopyruvate hydratase (EC 4.2.1.11). Genes: eno (HKX40_04950, A0A7Y4P571)
  (2R)-2-phosphoglycerate = phosphoenolpyruvate + H2O [RHEA:10164]
